L-histidine biosynthesis in Aspergillus novofumigatus IBT 16806

Class: Amino-acid biosynthesis. Proteins placed by automatic annotation (unreviewed entries).

Sub-pathway: L-histidine from 5-phospho-alpha-D-ribose 1-diphosphate
Step 1 of 9: ATP phosphoribosyltransferase (EC 2.4.2.17). Genes: P174DRAFT_423658 (A0A2I1BZJ6)
  1-(5-phospho-beta-D-ribosyl)-ATP + diphosphate = 5-phospho-alpha-D-ribose 1-diphosphate + ATP [RHEA:18473]
Step 3 of 9: phosphoribosyl-AMP cyclohydrolase (EC 3.5.4.19); phosphoribosyl-ATP diphosphatase (EC 3.6.1.31); histidinol dehydrogenase (EC 1.1.1.23). Genes: P174DRAFT_450822 (A0A2I1C8A8)
  1-(5-phospho-beta-D-ribosyl)-5'-AMP + H2O = 1-(5-phospho-beta-D-ribosyl)-5-[(5-phospho-beta-D-ribosylamino)methylideneamino]imidazole-4-carboxamide [RHEA:20049]
  1-(5-phospho-beta-D-ribosyl)-ATP + H2O = 1-(5-phospho-beta-D-ribosyl)-5'-AMP + diphosphate + H(+) [RHEA:22828]
  L-histidinol + 2 NAD(+) + H2O = L-histidine + 2 NADH + 3 H(+) [RHEA:20641]
Step 4 of 9: 1-(5-phosphoribosyl)-5-[(5-phosphoribosylamino)methylideneamino]imidazole-4-carboxamide isomerase (EC 5.3.1.16). Genes: P174DRAFT_401662 (A0A2I1CGU4)
  1-(5-phospho-beta-D-ribosyl)-5-[(5-phospho-beta-D-ribosylamino)methylideneamino]imidazole-4-carboxamide = 5-[(5-phospho-1-deoxy-D-ribulos-1-ylimino)methylamino]-1-(5-phospho-beta-D-ribosyl)imidazole-4-carboxamide [RHEA:15469]
Step 5 of 9: imidazole glycerol-phosphate synthase (EC 4.3.2.10); glutaminase (EC 3.5.1.2). Genes: P174DRAFT_436979 (A0A2I1CLT1)
  5-[(5-phospho-1-deoxy-D-ribulos-1-ylimino)methylamino]-1-(5-phospho-beta-D-ribosyl)imidazole-4-carboxamide + L-glutamine = D-erythro-1-(imidazol-4-yl)glycerol 3-phosphate + 5-amino-1-(5-phospho-beta-D-ribosyl)imidazole-4-carboxamide + L-glutamate + H(+) [RHEA:24793]
  L-glutamine + H2O = L-glutamate + NH4(+) [RHEA:15889]
Step 6 of 9: imidazoleglycerol-phosphate dehydratase (EC 4.2.1.19). Genes: P174DRAFT_419731 (A0A2I1CDY2)
  D-erythro-1-(imidazol-4-yl)glycerol 3-phosphate = 3-(imidazol-4-yl)-2-oxopropyl phosphate + H2O [RHEA:11040]
Step 8 of 9: histidinol-phosphatase (EC 3.1.3.15). Genes: P174DRAFT_452523 (A0A2I1C6Q7)
  L-histidinol phosphate + H2O = L-histidinol + phosphate [RHEA:14465]
Step 9 of 9: histidinol dehydrogenase (EC 1.1.1.23). Genes: P174DRAFT_436364 (A0A2I1CJZ0)
  L-histidinol + 2 NAD(+) + H2O = L-histidine + 2 NADH + 3 H(+) [RHEA:20641]
